Pathway: Pyruvate metabolism - Bombus bifarius (two-form bumblebee)
KEGG pathway bbif00620
Organism: Bombus bifarius (two-form bumblebee) (Eukaryotes > Animals > Insects > Hymenoptera)
The steps and any description are KEGG's general ones. This genome's genes are matched to them by orthology.
Class: Metabolism > Carbohydrate metabolism

[Pyruvate oxidation, pyruvate => acetyl-CoA (module M00307, complete in this genome)]
1) Pyruvate + Thiamin diphosphate => 2-(alpha-Hydroxyethyl)thiamine diphosphate. Pyruvate + Thiamin diphosphate <=> 2-(alpha-Hydroxyethyl)thiamine diphosphate + CO2 (R00014, EC 1.2.4.1). Catalysed by pyruvate dehydrogenase E1 component subunit alpha: 117207668, 117210279; pyruvate dehydrogenase E1 component subunit beta: Pdhb (117208367).
2) 2-(alpha-Hydroxyethyl)thiamine diphosphate + Enzyme N6-(lipoyl)lysine <=> [Dihydrolipoyllysine-residue acetyltransferase] S-acetyldihydrolipoyllysine + Thiamin diphosphate (R03270, EC 1.2.4.1). Catalysed by pyruvate dehydrogenase E1 component subunit alpha: 117207668, 117210279; pyruvate dehydrogenase E1 component subunit beta: Pdhb.
3) [Dihydrolipoyllysine-residue acetyltransferase] S-acetyldihydrolipoyllysine <=> Acetyl-CoA + Enzyme N6-(dihydrolipoyl)lysine. Acetyl-CoA + Enzyme N6-(dihydrolipoyl)lysine <=> CoA + [Dihydrolipoyllysine-residue acetyltransferase] S-acetyldihydrolipoyllysine (R02569, EC 2.3.1.12). Catalysed by pyruvate dehydrogenase E2 component (dihydrolipoyllysine-residue acetyltransferase): 117211860, muc (117212584).
  Alternative to steps 1-3: Pyruvate => Acetyl-CoA. Pyruvate + CoA + NAD+ <=> Acetyl-CoA + CO2 + NADH + H+ (R00209, EC 1.2.1.104). Catalysed by pyruvate dehydrogenase E1 component subunit alpha: 117207668, 117210279; pyruvate dehydrogenase E1 component subunit beta: Pdhb; dihydrolipoyl dehydrogenase: 117210034; pyruvate dehydrogenase E2 component (dihydrolipoyllysine-residue acetyltransferase): 117211860, muc.
4) Enzyme N6-(dihydrolipoyl)lysine <=> Enzyme N6-(lipoyl)lysine. Enzyme N6-(dihydrolipoyl)lysine + NAD+ <=> Enzyme N6-(lipoyl)lysine + NADH + H+ (R07618, EC 1.8.1.4). Catalysed by dihydrolipoyl dehydrogenase: 117210034.

[Further reactions]
  (S)-Malate <=> Pyruvate + CO2. (S)-Malate + NADP+ <=> Pyruvate + CO2 + NADPH + H+ (R00216, EC 1.1.1.40). Catalysed by malate dehydrogenase (oxaloacetate-decarboxylating)(NADP+): Men (117205673), 117208898.
  Oxaloacetate <=> (S)-Malate. (S)-Malate + NAD+ <=> Oxaloacetate + NADH + H+ (R00342, EC 1.1.1.37). Catalysed by malate dehydrogenase: 117216838, Mdh1 (117204278); malate dehydrogenase: 117215868, 117216424, Mdh2 (117216677).
  Phosphoenolpyruvate => Pyruvate. ATP + Pyruvate <=> ADP + Phosphoenolpyruvate (R00200, EC 2.7.1.40). Catalysed by pyruvate kinase: 117204061, 117204060.
  Acetyl phosphate => Acetate. Acetyl phosphate + H2O <=> Acetate + Orthophosphate (R00317, EC 3.6.1.7). Catalysed by acylphosphatase: 117210811, 117205214.
  Acetate <=> Acetyl adenylate. ATP + Acetate <=> Diphosphate + Acetyl adenylate (R00316, EC 6.2.1.1). Catalysed by acetyl-CoA synthetase: AcCoAS (117210308).
  Acetyl adenylate <=> Acetyl-CoA. Acetyl adenylate + CoA <=> AMP + Acetyl-CoA (R00236, EC 6.2.1.1). Catalysed by acetyl-CoA synthetase: AcCoAS.
  Acetyl-CoA => Acetoacetyl-CoA. 2 Acetyl-CoA <=> CoA + Acetoacetyl-CoA (R00238, EC 2.3.1.9). Catalysed by acetyl-CoA C-acetyltransferase: Acat2 (117206845), Acat1 (117211556).
  Pyruvate => Oxaloacetate. ATP + Pyruvate + HCO3- <=> ADP + Orthophosphate + Oxaloacetate (R00344, EC 6.4.1.1). Catalysed by pyruvate carboxylase: PCB (117216623).
  Acetyl-CoA => Malonyl-CoA. ATP + Acetyl-CoA + HCO3- <=> ADP + Orthophosphate + Malonyl-CoA (R00742, EC 6.4.1.2). Catalysed by acetyl-CoA carboxylase / biotin carboxylase 1: ACC (117210210).
  Phosphoenolpyruvate => Pyruvate. Nucleoside triphosphate + Pyruvate <=> NDP + Phosphoenolpyruvate (R02320, EC 2.7.1.40). Catalysed by pyruvate kinase: 117204061, 117204060.
  Oxaloacetate <=> Phosphoenolpyruvate. GTP + Oxaloacetate <=> GDP + Phosphoenolpyruvate + CO2 (R00431, EC 4.1.1.32). Catalysed by phosphoenolpyruvate carboxykinase (GTP): 117212543.
  Oxaloacetate <=> Phosphoenolpyruvate. ITP + Oxaloacetate <=> IDP + Phosphoenolpyruvate + CO2 (R00726, EC 4.1.1.32). Catalysed by phosphoenolpyruvate carboxykinase (GTP): 117212543.
  (S)-Malate <=> Fumarate. (S)-Malate <=> Fumarate + H2O (R01082, EC 4.2.1.2). Catalysed by fumarate hydratase, class II: 117214324.
  (S)-Lactate <=> Pyruvate. (S)-Lactate + NAD+ <=> Pyruvate + NADH + H+ (R00703, EC 1.1.1.27). Catalysed by L-lactate dehydrogenase: 117204440, 117204441, 117204498, 117204545.
  Ethanol <=> Acetaldehyde. Ethanol + NADP+ <=> Acetaldehyde + NADPH + H+ (R00746, EC 1.1.1.2). Catalysed by alcohol dehydrogenase (NADP+): 117213088, 117204126.
  Acetaldehyde <=> Acetate. Acetaldehyde + NAD+ + H2O <=> Acetate + NADH + H+ (R00710, EC 1.2.1.3). Catalysed by aldehyde dehydrogenase (NAD+): Aldh (117215818), 117209568; aldehyde dehydrogenase family 7 member A1: Aldh7A1 (117204862).
  Ethanol <=> Acetaldehyde. Ethanol + NAD+ <=> Acetaldehyde + NADH + H+ (R00754, EC 1.1.1.1). Catalysed by S-(hydroxymethyl)glutathione dehydrogenase / alcohol dehydrogenase: Fdh (117212188).
  (R)-S-Lactoylglutathione => (R)-Lactate. (R)-S-Lactoylglutathione + H2O <=> Glutathione + (R)-Lactate (R01736, EC 3.1.2.6). Catalysed by hydroxyacylglutathione hydrolase: 117210149.
  (R)-Lactaldehyde <=> Methylglyoxal. (R)-Lactaldehyde + NAD+ <=> Methylglyoxal + NADH + H+ (R02527, EC 1.1.1.79). Catalysed by glyoxylate/hydroxypyruvate reductase: 117210271, 117208755.
  (R)-S-Lactoylglutathione <=> Methylglyoxal. (R)-S-Lactoylglutathione <=> Glutathione + Methylglyoxal (R02530, EC 4.4.1.5). Catalysed by lactoylglutathione lyase: Glo1 (117206525).

[Compounds on the reference map, across all species]
Pyruvate; Acetyl-CoA; Acetate; Oxaloacetate; Succinate; Formate; Thiamin diphosphate; Phosphoenolpyruvate; Malonyl-CoA; Acetaldehyde; Fumarate; (S)-Malate; (S)-Lactate; Acetyl phosphate; (R)-Lactate; Acetoacetyl-CoA; (S)-Lactaldehyde; Ethanol; Methylglyoxal; (R)-Lactaldehyde; (R)-2-Hydroxybutane-1,2,4-tricarboxylate; (R)-2-Ethylmalate; alpha-Isopropylmalate; Acetylenedicarboxylate; (R)-S-Lactoylglutathione; 2-Hydroxyethylenedicarboxylate; 2-(alpha-Hydroxyethyl)thiamine diphosphate; Acetyl adenylate; 2-Propylmalate; Enzyme N6-(lipoyl)lysine; Enzyme N6-(dihydrolipoyl)lysine; [Dihydrolipoyllysine-residue acetyltransferase] S-acetyldihydrolipoyllysine

[Modules complete in this genome]
  Pyruvate oxidation, pyruvate => acetyl-CoA (M00307)

[Related pathways]
  Glycolysis / Gluconeogenesis; Citrate cycle (TCA cycle); Fatty acid biosynthesis; Alanine, aspartate and glutamate metabolism; Glycine, serine and threonine metabolism; Valine, leucine and isoleucine biosynthesis; Glyoxylate and dicarboxylate metabolism; Propanoate metabolism; Butanoate metabolism; Nicotinate and nicotinamide metabolism
